# Arginine and proline metabolism - Anaerocolumna chitinilytica
KEGG pathway acht00330
Organism: Anaerocolumna chitinilytica (Prokaryotes > Bacteria > Clostridia > Anaerocolumna)
Derived from the reference map by orthology, which does not show that the pathway is active here.
Class: Metabolism > Amino acid metabolism

[Proline biosynthesis, glutamate => proline (module M00015, complete in this genome)]
1. L-Glutamate => L-Glutamyl 5-phosphate. ATP + L-Glutamate <=> ADP + L-Glutamyl 5-phosphate (R00239, EC 2.7.2.11). Catalysed by glutamate 5-kinase: proB (bsdcttw_32660).
2. L-Glutamyl 5-phosphate => L-Glutamate 5-semialdehyde. L-Glutamate 5-semialdehyde + Orthophosphate + NADP+ <=> L-Glutamyl 5-phosphate + NADPH + H+ (R03313, EC 1.2.1.41). Catalysed by glutamate-5-semialdehyde dehydrogenase: proA (bsdcttw_32630).
3. L-Glutamate 5-semialdehyde <=> (S)-1-Pyrroline-5-carboxylate. L-Glutamate 5-semialdehyde <=> (S)-1-Pyrroline-5-carboxylate + H2O (R03314). Non-enzymatic.
4. (S)-1-Pyrroline-5-carboxylate <=> L-Proline. L-Proline + NADP+ <=> (S)-1-Pyrroline-5-carboxylate + NADPH + H+ (R01251, EC 1.5.1.2). Catalysed by pyrroline-5-carboxylate reductase: proC (bsdcttw_32590).

[GABA biosynthesis, eukaryotes, putrescine => GABA (module M00135, complete in this genome)]
1. Putrescine => N-Acetylputrescine. Reaction R01156. No gene is listed for this step.
2. N-Acetylputrescine => N4-Acetylaminobutanal. N-Acetylputrescine + H2O + Oxygen <=> N4-Acetylaminobutanal + Ammonia + Hydrogen peroxide (R04025, EC 1.4.3.4). Catalysed by monoamine oxidase: bsdcttw_25540.
3. N4-Acetylaminobutanal => 4-Acetamidobutanoate. N4-Acetylaminobutanal + NAD+ + H2O <=> 4-Acetamidobutanoate + NADH + H+ (R05050, EC 1.2.1.3). Catalysed by aldehyde dehydrogenase (NAD+): bsdcttw_22940.
4. 4-Acetamidobutanoate => 4-Aminobutanoate. Reaction R01987. No gene is listed for this step.

[Polyamine biosynthesis, arginine => agmatine => putrescine => spermidine (module M00133, partly present)]
1. L-Arginine => Agmatine. L-Arginine <=> Agmatine + CO2 (R00566, EC 4.1.1.19). Catalysed by arginine decarboxylase: bsdcttw_49090, bsdcttw_30510.
2. Agmatine => Putrescine. Reaction R01157. No gene is listed for this step.
3. New starting compound: S-Adenosyl-L-methionine => S-Adenosylmethioninamine. S-Adenosyl-L-methionine + H+ <=> S-Adenosylmethioninamine + CO2 (R00178, EC 4.1.1.50). Catalysed by S-adenosylmethionine decarboxylase: speD (bsdcttw_30520).
4. S-Adenosylmethioninamine + Putrescine => Spermidine. S-Adenosylmethioninamine + Putrescine <=> 5'-Methylthioadenosine + Spermidine (R01920, EC 2.5.1.16). Catalysed by spermidine synthase: bsdcttw_30500.

[Further reactions]
  (S)-1-Pyrroline-5-carboxylate <=> L-Proline. L-Proline + NAD+ <=> (S)-1-Pyrroline-5-carboxylate + NADH + H+ (R01248, EC 1.5.1.2). Catalysed by pyrroline-5-carboxylate reductase: proC.
  Agmatine => N-Carbamoylputrescine. Agmatine + H2O <=> N-Carbamoylputrescine + Ammonia (R01416, EC 3.5.3.12). Catalysed by agmatine deiminase: aguA_2 (bsdcttw_24010).
  N-Carbamoylputrescine => Putrescine. N-Carbamoylputrescine + H2O <=> Putrescine + CO2 + Ammonia (R01152, EC 3.5.1.53). Catalysed by N-carbamoylputrescine amidase: bsdcttw_24020.
  4-Aminobutyraldehyde => 4-Aminobutanoate. 4-Aminobutyraldehyde + NADP+ + H2O <=> 4-Aminobutanoate + NADPH + H+ (R01986, EC 1.2.1.3). Catalysed by aldehyde dehydrogenase (NAD+): bsdcttw_22940.
  4-Aminobutyraldehyde => 4-Aminobutanoate. 4-Aminobutyraldehyde + NAD+ + H2O <=> 4-Aminobutanoate + NADH + H+ (R02549, EC 1.2.1.3). Catalysed by aldehyde dehydrogenase (NAD+): bsdcttw_22940.
  Putrescine => N-Acetylputrescine. Acetyl-CoA + Putrescine <=> CoA + N-Acetylputrescine (R01154, EC 2.3.1.57). Catalysed by diamine N-acetyltransferase: bltD (bsdcttw_26740), bsdcttw_32860, bsdcttw_46120.
  Putrescine => 4-Aminobutyraldehyde. Putrescine + 2-Oxoglutarate <=> 4-Aminobutyraldehyde + L-Glutamate (R01155, EC 2.6.1.82). Catalysed by putrescine aminotransferase: patA (bsdcttw_36410).
  Creatinine <=> Creatine. Creatinine + H2O <=> Creatine (R01884, EC 3.5.2.10). Catalysed by creatinine amidohydrolase: bsdcttw_40660.
  L-1-Pyrroline-3-hydroxy-5-carboxylate => Hydroxyproline. Hydroxyproline + NAD+ <=> L-1-Pyrroline-3-hydroxy-5-carboxylate + NADH + H+ (R03291, EC 1.5.1.2). Catalysed by pyrroline-5-carboxylate reductase: proC.
  L-1-Pyrroline-3-hydroxy-5-carboxylate => Hydroxyproline. Hydroxyproline + NADP+ <=> L-1-Pyrroline-3-hydroxy-5-carboxylate + NADPH + H+ (R03293, EC 1.5.1.2). Catalysed by pyrroline-5-carboxylate reductase: proC.
  L-erythro-4-Hydroxyglutamate => (4R)-4-Hydroxy-2-oxoglutarate. L-erythro-4-Hydroxyglutamate + 2-Oxoglutarate <=> (4R)-4-Hydroxy-2-oxoglutarate + L-Glutamate (R05052, EC 2.6.1.1). Catalysed by aspartate aminotransferase: bsdcttw_06820.

[Modules complete in this genome]
  GABA biosynthesis, eukaryotes, putrescine => GABA (M00135)
  Proline biosynthesis, glutamate => proline (M00015)
